Organism: Nonomuraea fuscirosea. Proteins placed by automatic annotation (unreviewed entries).

Sub-pathway: (S)-malate from fumarate
Step 1 of 1: fumarate hydratase (EC 4.2.1.2). Genes: fumC (B0I32_107213, A0A2T0N104)
  (S)-malate = fumarate + H2O [RHEA:12460]

Sub-pathway: isocitrate from oxaloacetate
Step 1 of 2: citrate synthase (unknown stereospecificity) (EC 2.3.3.16); citrate (Si)-synthase (EC 2.3.3.1). Genes: B0I32_128129 (A0A2T0M798), B0I32_103136 (A0A2T0N6M3)
  oxaloacetate + acetyl-CoA + H2O = citrate + CoA + H(+) [RHEA:16845]
Step 2 of 2: aconitate hydratase (EC 4.2.1.3). Genes: B0I32_101225 (A0A2T0NAV3)
  citrate = D-threo-isocitrate [RHEA:10336]

Sub-pathway: succinyl-CoA from 2-oxoglutarate (dehydrogenase route)
Step 1 of 1: dihydrolipoyllysine-residue succinyltransferase (EC 2.3.1.61); oxoglutarate dehydrogenase (succinyl-transferring) (EC 1.2.4.2). Genes: B0I32_13466 (A0A2T0M4N8)
  N(6)-[(R)-dihydrolipoyl]-L-lysyl-[protein] + succinyl-CoA = N(6)-[(R)-S(8)-succinyldihydrolipoyl]-L-lysyl-[protein] + CoA [RHEA:15213]
  N(6)-[(R)-lipoyl]-L-lysyl-[protein] + 2-oxoglutarate + H(+) = N(6)-[(R)-S(8)-succinyldihydrolipoyl]-L-lysyl-[protein] + CO2 [RHEA:12188]

Sub-pathway: succinate from succinyl-CoA (ligase route)
Step 1 of 1: succinate--CoA ligase (ADP-forming) (EC 6.2.1.5); succinate--CoA ligase (GDP-forming) (EC 6.2.1.4). Genes: sucC (B0I32_103118, A0A2T0N6I0), sucD (B0I32_103119, A0A2T0N6J3), sucC (B0I32_102434, A0A2T0N9A3), sucD (B0I32_102435, A0A2T0N9B5)
  succinate + ATP + CoA = succinyl-CoA + ADP + phosphate [RHEA:17661]
  GTP + succinate + CoA = succinyl-CoA + GDP + phosphate [RHEA:22120]

Not placed at a step:
Other members. Genes: B0I32_116172 (A0A2T0MRA5), B0I32_111327 (A0A2T0MWL7), B0I32_101463 (A0A2T0NBI7)

Pathway: tricarboxylic acid cycle (carbohydrate metabolism) in Nonomuraea fuscirosea.
